One subsystem of Roseitalea-porphyridii (paromita98/RECONSTRUCTION-OF-GENOME-SCALE-METABOLIC-MODEL), a genome-scale metabolic model of Roseitalea porphyridii: 3 reactions and 1 gene.

- NAD + D-Lactate ⇌ H+ + Pyruvate + NADH in the cytosol. (R)-Lactate:NAD+ oxidoreductase (EC 1.1.1.28), no gene assigned. KEGG R00704; MetaNetX MNXR101037.
- 2-Oxoglutarate + L-Alanine ⇌ Pyruvate + L-Glutamate in the cytosol. L-Alanine:2-oxoglutarate aminotransferase (EC 2.6.1.2), no gene assigned. KEGG R00258; MetaNetX MNXR95698.
- H2O + NAD + L-Glutamate ⇌ H+ + NH3 + NADH + 2-Oxoglutarate in the cytosol. L-Glutamate:NAD+ oxidoreductase (deaminating) (EC 1.4.1.3), encoded by NZ_CP036532_1_810113_811417. KEGG R00243; MetaNetX MNXR100085.

Subsystem: L-alanine degradation II (to D-lactate)